One subsystem of Roseitalea-porphyridii (paromita98/RECONSTRUCTION-OF-GENOME-SCALE-METABOLIC-MODEL), a genome-scale metabolic model of Roseitalea porphyridii: 13 reactions and 3 genes.

reaction | equation | compartment | EC | gene rule | PMID
UTP:alpha-D-glucose-1-phosphate uridylyltransferase | UTP + Glucose-1-phosphate ⇌ PPi + UDP-glucose | cytosol | 2.7.7.64, 2.7.7.9 | NZ_CP036532_1_3080191_3079340 | -
ATP:D-fructose 6-phosphotransferase | ATP + D-Fructose → H+ + ADP + D-fructose-6-phosphate | cytosol | 2.7.1.4 | - | -
D-glucose-6-phosphate aldose-ketose-isomerase | D-glucose-6-phosphate ⇌ D-fructose-6-phosphate | cytosol | 5.3.1.9 | NZ_CP036532_1_778267_776726 | -
beta-D-Glucose 6-phosphate ketol-isomerase | beta-D-Glucose 6-phosphate ⇌ D-fructose-6-phosphate | cytosol | 5.3.1.9 | NZ_CP036532_1_778267_776726 | -
alpha-D-Glucose 1-phosphate 1,6-phosphomutase | Glucose-1-phosphate ⇌ D-glucose-6-phosphate | cytosol | 5.4.2.2, 2.7.5.1 | - | -
alpha-D-Glucose 6-phosphate ketol-isomerase | D-glucose-6-phosphate ⇌ beta-D-Glucose 6-phosphate | cytosol | 5.3.1.9 | NZ_CP036532_1_778267_776726 | -
alpha-D-glucose 1,6-phosphomutase | Glucose-1-phosphate ⇌ beta-D-Glucose 6-phosphate | cytosol | 5.4.2.2, 2.7.5.1 | - | -
D-Ribose 1,5-phosphomutase | Ribose 1-phosphate ⇌ ribose-5-phosphate | cytosol | 5.4.2.7, 2.7.5.6 | NZ_CP036532_1_697046_695862 | -
alpha-D-Hexose 1-phosphate 1,6-phosphomutase | alpha-D-Hexose 1-phosphate ⇌ alpha-D-Hexose 6-phosphate | cytosol | 5.4.2.2, 2.7.5.1 | - | -
ATP:D-fructose 6-phosphotransferase | ATP + D-Fructose → H+ + ADP + 6-O-phosphonato-beta-D-fructofuranose | cytosol | 2.7.1.4 | - | -
alpha-D-Glucose 6-phosphate ketol-isomerase | 6-O-phosphonato-alpha-D-glucopyranose ⇌ 6-O-phosphonato-beta-D-fructofuranose | cytosol | 5.3.1.9 | NZ_CP036532_1_778267_776726 | -
D-Ribose 1,5-phosphomutase | Ribose 1-phosphate ⇌ alpha-D-Ribose 5-phosphate | cytosol | 5.4.2.7, 2.7.5.6 | NZ_CP036532_1_697046_695862 | -
ATP:D-fructose 6-phosphotransferase | ATP + FRUCTOSE → H+ + ADP + 6-O-phosphonato-beta-D-fructofuranose | cytosol | 2.7.1.4 | - | -

Genes: NZ_CP036532_1_3080191_3079340, NZ_CP036532_1_778267_776726, NZ_CP036532_1_697046_695862

Subsystem: sucrose degradation II (sucrose synthase)